Cell cycle organisation > cell cycle control > cyclin-dependent regulation > cyclin activities
Durio zibethinus, MapMan bin assignment (PLAZA 5.0)

Identifier: 13.1.1.1
Parent bin: Cell cycle organisation > cell cycle control > cyclin-dependent regulation
Child terms with annotated genes: Cell cycle organisation > cell cycle control > cyclin-dependent regulation > cyclin activities > cyclin (CYCA) (9); Cell cycle organisation > cell cycle control > cyclin-dependent regulation > cyclin activities > cyclin (CYL1) (2); Cell cycle organisation > cell cycle control > cyclin-dependent regulation > cyclin activities > cyclin (SDS) (1); Cell cycle organisation > cell cycle control > cyclin-dependent regulation > cyclin activities > cyclin (CYCB) (13); Cell cycle organisation > cell cycle control > cyclin-dependent regulation > cyclin activities > cyclin (CYCC) (2); Cell cycle organisation > cell cycle control > cyclin-dependent regulation > cyclin activities > cyclin (CYCD) (28); Cell cycle organisation > cell cycle control > cyclin-dependent regulation > cyclin activities > cyclin (CYCH) (1); Cell cycle organisation > cell cycle control > cyclin-dependent regulation > cyclin activities > cyclin (CYCJ) (1); Cell cycle organisation > cell cycle control > cyclin-dependent regulation > cyclin activities > cyclin (CYCP) (10); Cell cycle organisation > cell cycle control > cyclin-dependent regulation > cyclin activities > cyclin (CYCL) (1); Cell cycle organisation > cell cycle control > cyclin-dependent regulation > cyclin activities > cyclin (CYCT) (7)

Cell cycle organisation > cell cycle control > cyclin-dependent regulation > cyclin activities > cyclin (CYCA) (9):
- Duzib093G0760
- Duzib093G2019
- Duzib235G0186
- Duzib160G0205
- Duzib116G0006
- Duzib116G0767
- Duzib168G1621
- Duzib132G0408
- Duzib041G0622

Cell cycle organisation > cell cycle control > cyclin-dependent regulation > cyclin activities > cyclin (CYL1) (2):
Duzib132G1249, Duzib147G0331

Cell cycle organisation > cell cycle control > cyclin-dependent regulation > cyclin activities > cyclin (SDS) (1):
Duzib251G0248

Cell cycle organisation > cell cycle control > cyclin-dependent regulation > cyclin activities > cyclin (CYCB) (13):
- Duzib041G0120
- Duzib106G0592
- Duzib106G1101
- Duzib116G0113
- Duzib128G0583
- Duzib132G1168
- Duzib147G1019
- Duzib150G0046
- Duzib150G0984
- Duzib168G0143
- Duzib170G0908
- Duzib264G0990
- Duzib268G1049

Cell cycle organisation > cell cycle control > cyclin-dependent regulation > cyclin activities > cyclin (CYCC) (2):
- Duzib133G1079
- Duzib138G0860

Cell cycle organisation > cell cycle control > cyclin-dependent regulation > cyclin activities > cyclin (CYCD) (28):
Duzib192G0055, Duzib248G0578, Duzib147G0426, Duzib052G1137, Duzib132G1045, Duzib248G0900, Duzib248G0019, Duzib248G0367, Duzib041G0804, Duzib116G0633, Duzib093G1842, Duzib147G1595, Duzib093G0734, Duzib264G0882, Duzib264G0750, Duzib052G0120, Duzib147G0891, Duzib187G1498, Duzib106G1367, Duzib264G0606, Duzib264G1254, Duzib132G0047, Duzib116G0763, Duzib187G1064, Duzib235G0444,
Duzib093G2066, Duzib147G0167, Duzib251G0957

Cell cycle organisation > cell cycle control > cyclin-dependent regulation > cyclin activities > cyclin (CYCH) (1):
Duzib177G0724

Cell cycle organisation > cell cycle control > cyclin-dependent regulation > cyclin activities > cyclin (CYCJ) (1):
Duzib268G1867

Cell cycle organisation > cell cycle control > cyclin-dependent regulation > cyclin activities > cyclin (CYCP) (10):
Duzib068G0711 Duzib138G0996 Duzib205G1212 Duzib132G0662 Duzib138G1964 Duzib133G0631 Duzib138G0490 Duzib211G0375 Duzib177G0892 Duzib133G0326

Cell cycle organisation > cell cycle control > cyclin-dependent regulation > cyclin activities > cyclin (CYCL) (1):
Duzib128G0428

Cell cycle organisation > cell cycle control > cyclin-dependent regulation > cyclin activities > cyclin (CYCT) (7):
- Duzib052G1102
- Duzib093G1349
- Duzib116G0069
- Duzib151G0516
- Duzib192G0430
- Duzib212G0262
- Duzib235G1210
